Organism: Hornefia butyriciproducens. Proteins placed by automatic annotation (unreviewed entries).

Sub-pathway: dimethylallyl diphosphate from (2E)-4-hydroxy-3-methylbutenyl diphosphate
Step 1 of 1: 4-hydroxy-3-methylbut-2-enyl diphosphate reductase (EC 1.17.7.4). Genes: ispH (FYJ64_07575, A0A6L5Y8E3)
  dimethylallyl diphosphate + 2 oxidized [2Fe-2S]-[ferredoxin] + H2O = (2E)-4-hydroxy-3-methylbut-2-enyl diphosphate + 2 reduced [2Fe-2S]-[ferredoxin] + 2 H(+) [RHEA:24825]
  isopentenyl diphosphate + 2 oxidized [2Fe-2S]-[ferredoxin] + H2O = (2E)-4-hydroxy-3-methylbut-2-enyl diphosphate + 2 reduced [2Fe-2S]-[ferredoxin] + 2 H(+) [RHEA:24488]

Pathway: dimethylallyl diphosphate biosynthesis (isoprenoid biosynthesis) in Hornefia butyriciproducens.
